L-homocysteine biosynthesis in Ilyomonas limi

Class: Amino-acid biosynthesis. Proteins placed by automatic annotation (unreviewed entries).

Sub-pathway: L-homocysteine from S-adenosyl-L-homocysteine
Step 1 of 1: adenosylhomocysteinase (EC 3.13.2.1). Genes: ahcY (FC093_16945, A0A4U3KW09)
  S-adenosyl-L-homocysteine + H2O = L-homocysteine + adenosine [RHEA:21708]
